Organism: Glutamicibacter uratoxydans. Proteins placed by automatic annotation (unreviewed entries).

Sub-pathway: D-glyceraldehyde 3-phosphate and beta-D-fructose 6-phosphate from D-ribose 5-phosphate and D-xylulose 5-phosphate (non-oxidative stage)
Step 2 of 3: transaldolase (EC 2.2.1.2). Genes: tal2 (AUR04nite_19660, A0A4Y4DR80)
  D-sedoheptulose 7-phosphate + D-glyceraldehyde 3-phosphate = D-erythrose 4-phosphate + beta-D-fructose 6-phosphate [RHEA:17053]

Sub-pathway: D-ribulose 5-phosphate from D-glucose 6-phosphate (oxidative stage)
Step 1 of 3: glucose-6-phosphate dehydrogenase (NADP(+)) (EC 1.1.1.49); glucose-6-phosphate dehydrogenase [NAD(P)(+)] (EC 1.1.1.363). Genes: zwf (AUR04nite_19680, A0A4Y4DNC4)
  D-glucose 6-phosphate + NADP(+) = 6-phospho-D-glucono-1,5-lactone + NADPH + H(+) [RHEA:15841]
Step 2 of 3: 6-phosphogluconolactonase (EC 3.1.1.31). Genes: pgl (AUR04nite_19700, A0A4Y4DSV1)
  6-phospho-D-glucono-1,5-lactone + H2O = 6-phospho-D-gluconate + H(+) [RHEA:12556]
Step 3 of 3: phosphogluconate dehydrogenase (NADP(+)-dependent, decarboxylating) (EC 1.1.1.44). Genes: AUR04nite_03580 (A0A4Y4DIQ0)
  6-phospho-D-gluconate + NADP(+) = D-ribulose 5-phosphate + CO2 + NADPH [RHEA:10116]

Pathway: pentose phosphate pathway (carbohydrate degradation) in Glutamicibacter uratoxydans.
